Organism: Hippocampus comes. Proteins placed by automatic annotation (unreviewed entries).

Member: tRNA 4-demethylwyosine synthase (AdoMet-dependent) (EC 4.1.3.44). Genes: ENSHCOG00000019949.1 (A0A3Q2YFM6)
  N(1)-methylguanosine(37) in tRNA(Phe) + pyruvate + S-adenosyl-L-methionine = 4-demethylwyosine(37) in tRNA(Phe) + 5'-deoxyadenosine + L-methionine + CO2 + H2O [RHEA:36347]
Member: tRNA(Phe) 7-[(3-amino-3-carboxypropyl)-4-demethylwyosine(37)-N(4)]-methyltransferase (EC 2.1.1.282). Genes: ENSHCOG00000016590.1 (A0A3Q2Y722)
  4-demethyl-7-[(3S)-3-amino-3-carboxypropyl]wyosine(37) in tRNA(Phe) + S-adenosyl-L-methionine = 7-[(3S)-3-amino-3-carboxypropyl]wyosine(37) in tRNA(Phe) + S-adenosyl-L-homocysteine + H(+) [RHEA:36635]

Pathway: wybutosine-tRNA(Phe) biosynthesis (trna modification) in Hippocampus comes.
